Organism: Desulfotomaculum nigrificans CO-1-SRB. Proteins placed by automatic annotation (unreviewed entries).

Sub-pathway: XMP from IMP
Step 1 of 1: IMP dehydrogenase (EC 1.1.1.205). Genes: guaB (Desca_1439, F6B5X6)
  IMP + NAD(+) + H2O = XMP + NADH + H(+) [RHEA:11708]

Pathway: XMP biosynthesis via de novo pathway (purine metabolism) in Desulfotomaculum nigrificans CO-1-SRB.
